UDP-alpha-D-glucuronate biosynthesis in Burkholderia seminalis

Class: Nucleotide-sugar biosynthesis. Proteins placed by automatic annotation (unreviewed entries).

Sub-pathway: UDP-alpha-D-glucuronate from UDP-alpha-D-glucose
Step 1 of 1: UDP-glucose 6-dehydrogenase (EC 1.1.1.22). Genes: DT99_020215 (A0A8A8DB63)
  UDP-alpha-D-glucose + 2 NAD(+) + H2O = UDP-alpha-D-glucuronate + 2 NADH + 3 H(+) [RHEA:23596]
